L-kynurenine degradation in Tritonibacter multivorans

Class: Amino-acid degradation. Proteins placed by automatic annotation (unreviewed entries).

Sub-pathway: L-alanine and anthranilate from L-kynurenine
Step 1 of 1: kynureninase (EC 3.7.1.3). Genes: kynU (TRM7557_00039, A0A0P1FZU6)
  L-kynurenine + H2O = anthranilate + L-alanine + H(+) [RHEA:16813]
  3-hydroxy-L-kynurenine + H2O = 3-hydroxyanthranilate + L-alanine + H(+) [RHEA:25143]
